A KEGG organism pathway
Organism: Microcystis viridis (Prokaryotes > Bacteria > Cyanobacteriota > Microcystis)
The steps and any description are KEGG's general ones. This genome's genes are matched to them by orthology.

Reactions
  beta-Alanine => Pantothenate. ATP + (R)-Pantoate + beta-Alanine <=> AMP + Diphosphate + Pantothenate (R02473, EC 6.3.2.1). Catalysed by pantoate ligase / CMP/dCMP kinase: panC (myaer102_26870).
  L-Aspartate => beta-Alanine. L-Aspartate <=> beta-Alanine + CO2 (R00489, EC 4.1.1.11, 4.1.1.15). Catalysed by aspartate 1-decarboxylase: panD (myaer102_12090); glutamate decarboxylase: myaer102_16340.
  3-Aminopropanal => beta-Alanine. 3-Aminopropanal + NAD+ + H2O <=> beta-Alanine + NADH + H+ (R00904, EC 1.2.1.3). Catalysed by aldehyde dehydrogenase (NAD+): myaer102_37070.
  4-Aminobutyraldehyde => 4-Aminobutanoate. 4-Aminobutyraldehyde + NAD+ + H2O <=> 4-Aminobutanoate + NADH + H+ (R02549, EC 1.2.1.3). Catalysed by aldehyde dehydrogenase (NAD+): myaer102_37070.

Compounds on the reference map, across all species
Acetyl-CoA; L-Aspartate; Malonyl-CoA; beta-Alanine; Propanoyl-CoA; Uracil; L-Histidine; 3-Oxopropanoate; Spermidine; 4-Aminobutanoate; Malonate; Carnosine; 5,6-Dihydrouracil; 4-Aminobutyraldehyde; Spermine; Propynoate; Pantothenate; Propenoyl-CoA; 1,3-Diaminopropane; 3-Hydroxypropanoate; N-Acetyl-beta-alanine; beta-Alanyl-N(pi)-methyl-L-histidine; beta-Alanyl-CoA; 3-Ureidopropionate; D-4'-Phosphopantothenate; Quinolinate; beta-Alanyl-L-arginine; beta-Alanyl-L-lysine; 3-Aminopropanal; 3-Hydroxypropionyl-CoA; beta-Nitropropanoate; 3-Aminopropiononitrile

The pathway described above: beta-Alanine metabolism - Microcystis viridis
KEGG pathway mvz00410
Class: Metabolism > Metabolism of other amino acids

Related pathways
  Fatty acid biosynthesis; Pyrimidine metabolism; Alanine, aspartate and glutamate metabolism; Arginine and proline metabolism; Cyanoamino acid metabolism; Propanoate metabolism; Pantothenate and CoA biosynthesis
